Peptidoglycan recycling in Thiohalospira halophila DSM 15071

Class: Cell wall biogenesis. Proteins placed by automatic annotation (unreviewed entries).

Member: anhydro-N-acetylmuramic acid kinase (EC 2.7.1.170). Genes: anmK (SAMN05660831_02205, A0A1I1UTQ0)
  1,6-anhydro-N-acetyl-beta-muramate + ATP + H2O = N-acetyl-D-muramate 6-phosphate + ADP + H(+) [RHEA:24952]
Member: UDP-N-acetylmuramate L-alanyl-gamma-D-glutamyl-meso-2,6-diaminoheptanedioate ligase (EC 6.3.2.45). Genes: mpl (SAMN05660831_02238, A0A1I1V4V4)
  UDP-N-acetyl-alpha-D-muramate + L-alanyl-gamma-D-glutamyl-meso-2,6-diaminopimelate + ATP = UDP-N-acetyl-alpha-D-muramoyl-L-alanyl-gamma-D-glutamyl-meso-2,6-diaminopimelate + ADP + phosphate + H(+) [RHEA:29563]
Other members. Genes: nagZ (SAMN05660831_00563, A0A1I1PDJ5)
